EMBL GEMs Kluyvera ascorbata ATCC 33433: Sulfur metabolism
Organism: Kluyvera ascorbata ATCC 33433
3 reactions and 4 genes.
The model file names no subsystems; reactions are grouped by the subsystem or pathway that their identifiers have in BiGG, VMH, KEGG or MetaCyc, so a group may be only a fragment of its pathway.

reaction | equation | compartment | EC | gene rule | PMID
FMNH2 dependent monooxygenase | Reduced FMN + O2 + Taurine → Aminoacetaldehyde + FMN + H+ + H2O + Sulfite | cytosol | - | WP_035894596.1 | -
Aminoacetaldehyde oxidation | Aminoacetaldehyde + H2O + NAD+ → Glycine + 2 H+ + NADH | cytosol | - | WP_035893804.1 | -
Sulfite reductase (NADPH2) | 5 H+ + 3 NADPH + Sulfite → 3 H2O + Hydrogen sulfide + 3 NADP+ | cytosol | 1.8.1.2 | WP_035892860.1 and WP_035892861.1 | -

Genes: WP_035893804.1, WP_035894596.1, WP_035892860.1, WP_035892861.1